One subsystem of AGORA2 Proteus vulgaris FDAARGOS 556, a genome-scale metabolic model of Proteus vulgaris FDAARGOS 556, version 2.01: 11 reactions and 5 genes.
Reactions are grouped by the subsystem they have in other AGORA2 strains.

1. Cobinamide adenyltransferase, EC 2.5.1.17
   ATP + Cobinamide + proton ⇌ Adenosyl cobinamide + triphosphate(5-)  (cytoplasm)
   Genes: Proteus_vulgaris_FDAARGOS_556__.RAST.CDS.1274

2. Adenosyl cobinamide kinase, EC 2.7.1.156
   Adenosyl cobinamide + ATP → Adenosyl cobinamide phosphate + ADP + proton  (cytoplasm)

3. Adenosyl cobinamide phosphate guanyltransferase, EC 2.7.1.156
   Adenosyl cobinamide phosphate + GTP + proton → Adenosine-GDP-cobinamide + Diphosphate  (cytoplasm)

4. Adenosylcobalamin 5-phosphate synthase, EC 3.1.3.73
   Adenosine-GDP-cobinamide + N1-(alpha-D-ribosyl)-5,6-dimethylbenzimidazole → Adenosylcobalamin + GMP + proton  (cytoplasm)

5. Oxygen Independent coproporphyrinogen-III oxidase, EC 1.3.99.22
   2 S-Adenosyl-L-methionine + Coproporphyrinogen III → 2 Carbon dioxide + 2 5-Deoxyadenosine + 2 L-methionine + Protoporphyrinogen IX  (cytoplasm)
   Genes: Proteus_vulgaris_FDAARGOS_556__.RAST.CDS.3233

6. protoporphyrinogen oxidase (anaerobic), EC 1.3.3.4
   3 Fumarate + Protoporphyrinogen IX → Protoporphyrin + 3 Succinate  (cytoplasm)
   Genes: Proteus_vulgaris_FDAARGOS_556__.RAST.CDS.3861

7. cob(I)yrinic acid a,c-diamide adenosyltransferase, EC 2.5.1.17
   ATP + Cob(I)yrinate a,c diamide + proton → Adenosyl cobyrinate diamide + triphosphate(5-)  (cytoplasm)
   Genes: Proteus_vulgaris_FDAARGOS_556__.RAST.CDS.1274

8. alpha-ribazole 5-phosphate phosphatase, EC 3.1.3.-
   N1-(5-Phospho-alpha-D-ribosyl)-5,6-dimethylbenzimidazole + Water → hydrogenphosphate + N1-(alpha-D-ribosyl)-5,6-dimethylbenzimidazole  (cytoplasm)

9. sirohydrochlorin ferrochelatase, EC 2.1.1.107, 1.3.1.76, 4.99.1.4
   Fe2+ + sirohydrochlorin → 3 proton + Siroheme  (cytoplasm)
   Genes: Proteus_vulgaris_FDAARGOS_556__.RAST.CDS.2688 or Proteus_vulgaris_FDAARGOS_556__.RAST.CDS.1634

10. S adenosyl L methionine uroporphyrinogen III C methyltransferase
   S-Adenosyl-L-methionine + Uroporphyrinogen III ⇌ S-Adenosyl-L-homocysteine + proton + Precorrin 1  (cytoplasm)
   Genes: Proteus_vulgaris_FDAARGOS_556__.RAST.CDS.1634 or Proteus_vulgaris_FDAARGOS_556__.RAST.CDS.2688

11. S adenosyl L methionine precorrin 1 C methyltransferase
   S-Adenosyl-L-methionine + Precorrin 1 ⇌ S-Adenosyl-L-homocysteine + dihydrosirohydrochlorin  (cytoplasm)
   Genes: Proteus_vulgaris_FDAARGOS_556__.RAST.CDS.1634 or Proteus_vulgaris_FDAARGOS_556__.RAST.CDS.2688

Genes: Proteus_vulgaris_FDAARGOS_556__.RAST.CDS.1274, Proteus_vulgaris_FDAARGOS_556__.RAST.CDS.3233, Proteus_vulgaris_FDAARGOS_556__.RAST.CDS.1634, Proteus_vulgaris_FDAARGOS_556__.RAST.CDS.2688, Proteus_vulgaris_FDAARGOS_556__.RAST.CDS.3861

Subsystem: Vitamin B12 metabolism